Pathway: Novobiocin biosynthesis - Halocatena salina
KEGG pathway haad00401
Organism: Halocatena salina (Prokaryotes > Archaea > Methanobacteriota > Halocatena)
Projected from a reference pathway through KEGG orthologs, so not all of it need apply to this organism.
Class: Metabolism > Biosynthesis of other secondary metabolites

[Reactions]
  L-Tyrosine <=> 3-(4-Hydroxyphenyl)pyruvate. L-Tyrosine + 2-Oxoglutarate <=> 3-(4-Hydroxyphenyl)pyruvate + L-Glutamate (R00734, EC 2.6.1.1, 2.6.1.9). Catalysed by aspartate aminotransferase: MW046_05570, MW046_06925; histidinol-phosphate aminotransferase: hisC (MW046_00930).
  Prephenate => 3-(4-Hydroxyphenyl)pyruvate. Prephenate + NAD+ <=> 3-(4-Hydroxyphenyl)pyruvate + CO2 + NADH + H+ (R01728, EC 1.3.1.12). Catalysed by prephenate dehydrogenase: MW046_00270.
